UMP biosynthesis via de novo pathway in Eubucco bourcierii

Class: Pyrimidine metabolism. Proteins placed by automatic annotation (unreviewed entries).

Sub-pathway: orotate from (S)-dihydroorotate (quinone route)
Step 1 of 1: dihydroorotate dehydrogenase (quinone) (EC 1.3.5.2). Genes: Dhodh (EUBBOU_R11091, A0A7K8X7X7)
  (S)-dihydroorotate + a quinone = orotate + a quinol [RHEA:30187]

Sub-pathway: UMP from orotate
Step 2 of 2: orotidine-5'-phosphate decarboxylase (EC 4.1.1.23); orotate phosphoribosyltransferase (EC 2.4.2.10). Genes: Umps (EUBBOU_R12725, A0A7K8Y1S1)
  orotidine 5'-phosphate + H(+) = UMP + CO2 [RHEA:11596]
  orotidine 5'-phosphate + diphosphate = orotate + 5-phospho-alpha-D-ribose 1-diphosphate [RHEA:10380]
